Peptidoglycan biosynthesis in Yersinia canariae
Subsystem of 2607663.3 (emmamglass/ProbioticsAndWomensHealth), a genome-scale metabolic model of Yersinia canariae. It holds 6 reactions and 11 genes.
The model file names no subsystems; reactions are grouped by the subsystem or pathway that their identifiers have in BiGG, VMH, KEGG or MetaCyc, so a group may be only a fragment of its pathway.
Identifiers like yca:F0T03_03930 are KEGG genes, often of other species, which seem to stand in for this genome's matching genes.

1. Udp-N-Acetylmuramoyl-L-Alanyl-D-Glutamyl-L-Lysine:Alanyl-D-Alanine Ligase (Adp-Forming) (rxn03140_c), EC 6.3.2.10
   UDP-N-acetylmuramoyl-L-alanyl-D-glutamyl-L-lysine + ATP + Ala-Ala <=> UDP-N-acetylmuramoyl-L-alanyl-D-glutamyl-L-lysyl-D-alanyl-D-alanine + ADP + Phosphate + H+  (cytosol)
   Genes: yca:F0T03_03930 or net:Neut_0908 or hmo:HM1_1592 or halk:CUU95_12670

2. Undecaprenyl-diphosphate phosphohydrolase (rxn03901_c), EC 3.6.1.27
   Bactoprenyl diphosphate + H2O => Phosphate + 2 H+ + Undecaprenylphosphate  (cytosol)
   Genes: psed:DM292_00360 or esz:FEM44_18735 or tmai:FVE67_06405 or yca:F0T03_08250 or yca:F0T03_18810

3. Udpmurac(Oyl-L-Ala-D-Gamma-Glu-L-Lys-D-Ala-D-Ala):Undecaprenyl-Phosphate Phospho-N-Acetylmuramoyl-Pentapeptide-Transferase (rxn03903_c), EC 2.7.8.13
   UDPMurAc(oyl-L-Ala-D-gamma-Glu-L-Lys-D-Ala-D-Ala) + Undecaprenylphosphate <=> MurAc(oyl-L-Ala-D-gamma-Glu-L-Lys-D-Ala-D-Ala)-diphospho- undecaprenol + UMP  (cytosol)
   Genes: yca:F0T03_03935

4. Udp-N-Acetylmuramoyl-L-Alanyl-Gamma-D-Glutamyl-Meso-2,6-Diaminopimeloyl-D-Alanyl-D-Alanine:Undecaprenyl-Phosphate Phospho-N-Acetylmuramoyl-Pentapeptide-Transferase (rxn03904_c), EC 2.7.8.13
   Undecaprenylphosphate + UDP-N-acetylmuramoyl-L-alanyl-D-glutamyl-6-carboxy-L-lysyl-D-alanyl- D-alanine <=> UMP + Undecaprenyl-diphospho-N-acetylmuramoyl-L-alanyl-D-glutamyl-meso-2-6-diaminopimeloyl-D-alanyl-D-alanine  (cytosol)
   Genes: yca:F0T03_03935

5. Udp-N-Acetyl-D-Glucosamine:Undecaprenyl-Diphospho-N-Acetylmuramoyl-L-Alanyl-Gamma-D-Glutamyl-Meso-2,6-Diaminopimeloyl-D-Alanyl-D-Alanine 4-Beta-N-Acetylglucosaminlytransferase (rxn03408_c), EC 2.4.1.227
   Undecaprenyl-diphospho-N-acetylmuramoyl-L-alanyl-D-glutamyl-meso-2-6-diaminopimeloyl-D-alanyl-D-alanine + UDP-N-acetylglucosamine <=> Undecaprenyl-diphospho-N-acetylmuramoyl--N-acetylglucosamine-L-ala-D-glu-meso-2-6-diaminopimeloyl-D-ala-D-ala + UDP  (cytosol)
   Genes: yca:F0T03_03950

6. Udp-N-Acetyl-D-Glucosamine:N-Acetyl-Alpha-D-Muramyl(Oyl-L-Ala-Gamma-D-Glu-L-Lys-D-Ala-D-Ala)-Diphosphoundecaprenol 4-Beta-N-Acetylglucosaminlytransferase (rxn03933_c), EC 2.4.1.227
   MurAc(oyl-L-Ala-D-gamma-Glu-L-Lys-D-Ala-D-Ala)-diphospho- undecaprenol + UDP-N-acetylglucosamine <=> Undecaprenyl-diphospho-N-acetylmuramoyl-(N-acetylglucosamine)-L-alanyl-gamma-D-glutamyl-L-lysyl-D-alanyl-D-alanine + UDP  (cytosol)
   Genes: yca:F0T03_03950